GMP biosynthesis in Planotetraspora kaengkrachanensis

Class: Purine metabolism. Proteins placed by automatic annotation (unreviewed entries).

Sub-pathway: GMP from XMP (L-Gln route)
Step 1 of 1: GMP synthase (glutamine-hydrolyzing) (EC 6.3.5.2). Genes: guaA (Pka01_55080, A0A8J3PWH4)
  XMP + L-glutamine + ATP + H2O = GMP + L-glutamate + AMP + diphosphate + 2 H(+) [RHEA:11680]
